Lipoic acid metabolism - Methanobacterium sp. BAmetb5
KEGG pathway meto00785
Organism: Methanobacterium sp. BAmetb5 (Prokaryotes > Archaea > Methanobacteriota > Methanobacterium)
The steps and any description are KEGG's general ones. This genome's genes are matched to them by orthology.
Class: Metabolism > Metabolism of cofactors and vitamins

Reactions
  Enzyme N6-(dihydrolipoyl)lysine <=> Enzyme N6-(lipoyl)lysine. Enzyme N6-(dihydrolipoyl)lysine + NAD+ <=> Enzyme N6-(lipoyl)lysine + NADH + H+ (R07618, EC 1.8.1.4). Catalysed by dihydrolipoyl dehydrogenase: CIT02_05525.
  Dihydrolipoylprotein <=> Lipoylprotein. Dihydrolipoylprotein + NAD+ <=> Lipoylprotein + NADH + H+ (R03815, EC 1.8.1.4). Catalysed by dihydrolipoyl dehydrogenase: CIT02_05525.

Modules complete in this genome
  Pyruvate oxidation, pyruvate => acetyl-CoA (M00307)
